# External stimuli response > pathogen > effector-triggered immunity (ETI) network > co-regulatory protein (RAR1)

Organism: Zea mays
Source: MapMan bin assignment (PLAZA 5.0)

Genes assigned to this bin (2):
- LOC100286145 (integrin beta-1-binding protein 2)
- Zm00001eb181460

Identifier: 26.9.2.5
Parent bin: External stimuli response > pathogen > effector-triggered immunity (ETI) network
